Organism: Thermodesulfatator autotrophicus. Proteins placed by automatic annotation (unreviewed entries).

Sub-pathway: L-leucine from 3-methyl-2-oxobutanoate
Step 1 of 4: 2-isopropylmalate synthase (EC 2.3.3.13). Genes: leuA (TH606_01460, A0A177E986)
  3-methyl-2-oxobutanoate + acetyl-CoA + H2O = (2S)-2-isopropylmalate + CoA + H(+) [RHEA:21524]
Step 2 of 4: 3-isopropylmalate dehydratase (EC 4.2.1.33). Genes: leuD (TH606_10850, A0A177E423), leuC (TH606_10845, A0A177E4J8)
  (2R,3S)-3-isopropylmalate = (2S)-2-isopropylmalate [RHEA:32287]
Step 4 of 4: branched-chain-amino-acid transaminase (EC 2.6.1.42). Genes: TH606_07145 (A0A177E8M3)
  L-isoleucine + 2-oxoglutarate = (S)-3-methyl-2-oxopentanoate + L-glutamate [RHEA:24801]
  L-valine + 2-oxoglutarate = 3-methyl-2-oxobutanoate + L-glutamate [RHEA:24813]
  L-leucine + 2-oxoglutarate = 4-methyl-2-oxopentanoate + L-glutamate [RHEA:18321]

Pathway: L-leucine biosynthesis (amino-acid biosynthesis) in Thermodesulfatator autotrophicus.
